Vitamins and Cofactor Biosynthesis in Marinilactibacillus psychrotolerans DSM 19582
Subsystem of EMBL GEMs Marinilactibacillus psychrotolerans DSM 19582, a genome-scale metabolic model of Marinilactibacillus psychrotolerans DSM 19582. It holds 4 reactions and 2 genes.
The model file names no subsystems; reactions are grouped by the subsystem or pathway that their identifiers have in BiGG, VMH, KEGG or MetaCyc, so a group may be only a fragment of its pathway.

1. Hydroxymethylpyrimidine kinase (CTP)
   4-Amino-5-hydroxymethyl-2-methylpyrimidine + CTP → 4-Amino-2-methyl-5-phosphomethylpyrimidine + CDP + H+  (cytosol)
   Genes: thiD

2. Hydroxymethylpyrimidine kinase (UTP)
   4-Amino-5-hydroxymethyl-2-methylpyrimidine + UTP → 4-Amino-2-methyl-5-phosphomethylpyrimidine + H+ + UDP  (cytosol)
   Genes: thiD

3. Hydroxymethylpyrimidine kinase (GTP)
   4-Amino-5-hydroxymethyl-2-methylpyrimidine + GTP → 4-Amino-2-methyl-5-phosphomethylpyrimidine + GDP + H+  (cytosol)
   Genes: thiD

4. Phosphopantothenate-cysteine ligase, EC 6.3.2.5
   D-4'-Phosphopantothenate + CTP + L-Cysteine → N-((R)-4-Phosphopantothenoyl)-L-cysteine + CDP + H+ + Phosphate  (cytosol)
   Genes: WP_091759663.1

Genes: thiD, WP_091759663.1